D-Amino acid metabolism - Flavihumibacter fluvii
KEGG pathway flc00470
Organism: Flavihumibacter fluvii (Prokaryotes > Bacteria > Bacteroidota > Flavihumibacter)
Projected from a reference pathway through KEGG orthologs, so not all of it need apply to this organism.
Class: Metabolism > Metabolism of other amino acids

Hydroxyproline degradation, trans-4-hydroxy-L-proline => 2-oxoglutarate (module M00948, partly present):
Step 1: Hydroxyproline <=> cis-4-Hydroxy-D-proline (R03296, EC 5.1.1.8). Catalysed by 4-hydroxyproline epimerase: KJS93_15625.
Step 2: cis-4-Hydroxy-D-proline => 1-Pyrroline-4-hydroxy-2-carboxylate. Reaction R11428. No gene is listed for this step.
Step 3: 1-Pyrroline-4-hydroxy-2-carboxylate => 2,5-Dioxopentanoate. 1-Pyrroline-4-hydroxy-2-carboxylate + H2O <=> 2,5-Dioxopentanoate + Ammonia (R02280, EC 3.5.4.22). Catalysed by 1-pyrroline-4-hydroxy-2-carboxylate deaminase: KJS93_15605.
Step 4: 2,5-Dioxopentanoate => 2-Oxoglutarate. 2,5-Dioxopentanoate + NADP+ + H2O <=> 2-Oxoglutarate + NADPH + H+ (R00264, EC 1.2.1.26). Catalysed by 2,5-dioxopentanoate dehydrogenase: KJS93_15600.

Further reactions:
- D-Ornithine <=> 5-Amino-2-oxopentanoic acid. D-Ornithine + 2-Oxo acid <=> 5-Amino-2-oxopentanoic acid + D-Amino acid (R02459, EC 2.6.1.21). Catalysed by D-alanine transaminase: KJS93_08000.
- D-Arginine <=> 5-Guanidino-2-oxopentanoate. D-Arginine + 2-Oxo acid <=> 5-Guanidino-2-oxopentanoate + D-Amino acid (R02924, EC 2.6.1.21). Catalysed by D-alanine transaminase: KJS93_08000.
- L-Arginine <=> D-Arginine (R00567, EC 5.1.1.10). Catalysed by amino-acid racemase: KJS93_17975.
- L-Alanine <=> D-Alanine (R00401, EC 5.1.1.1). Catalysed by Alr-MurF fusion protein: KJS93_13425.
- D-Alanine <=> Pyruvate. D-Alanine + 2-Oxoglutarate <=> Pyruvate + D-Glutamate (R01148, EC 2.6.1.21). Catalysed by D-alanine transaminase: KJS93_08000.
- D-Alanine => D-Alanyl-D-alanine. ATP + 2 D-Alanine <=> ADP + Orthophosphate + D-Alanyl-D-alanine (R01150, EC 6.3.2.4). Catalysed by D-alanine-D-alanine ligase: KJS93_01055.
- D-Alanine <=> Pyruvate. D-Amino acid + Pyruvate <=> 2-Oxo acid + D-Alanine (R01344, EC 2.6.1.21). Catalysed by D-alanine transaminase: KJS93_08000.
- L-Glutamine <=> D-Glutamine (R00579, EC 5.1.1.10). Catalysed by amino-acid racemase: KJS93_17975.
- D-Glutamine => D-Glutamate. D-Glutamine + H2O <=> D-Glutamate + Ammonia (R01579, EC 3.5.1.2). Catalysed by glutaminase: glsA (KJS93_07065); phosphoribosylformylglycinamidine synthase subunit PurQ / glutaminase: purQ (KJS93_21595).
- D-Glutamate => UDP-N-acetylmuramoyl-L-alanyl-D-glutamate. ATP + UDP-N-acetylmuramoyl-L-alanine + D-Glutamate <=> ADP + Orthophosphate + UDP-N-acetylmuramoyl-L-alanyl-D-glutamate (R02783, EC 6.3.2.9). Catalysed by UDP-N-acetylmuramoylalanine--D-glutamate ligase: murD (KJS93_21310).
- N-Acetyl-D-glutamate <=> N-Acetyl-L-glutamate (R13097, EC 5.1.1.25). Catalysed by L-Ala-D/L-Glu epimerase / N-acetyl-D-glutamate racemase: KJS93_02010, KJS93_06385.
- L-Glutamate <=> D-Glutamate (R00260, EC 5.1.1.3). Catalysed by glutamate racemase: murI (KJS93_19475).
- L-Serine <=> D-Serine (R00589, EC 5.1.1.10). Catalysed by amino-acid racemase: KJS93_17975.
- L-Ornithine <=> D-Ornithine (R00672, EC 5.1.1.10). Catalysed by amino-acid racemase: KJS93_17975.
- D-Phenylalanine => Phenylpyruvate. D-Phenylalanine + H2O + Quinone <=> Phenylpyruvate + Ammonia + Hydroquinone (R01374, EC 1.4.5.1). Catalysed by D-amino-acid dehydrogenase: KJS93_08450, KJS93_15595.
- D-Phenylalanine <=> Phenylpyruvate. D-Phenylalanine + 2-Oxoglutarate <=> Phenylpyruvate + D-Glutamate (R01582, EC 2.6.1.21). Catalysed by D-alanine transaminase: KJS93_08000.
- L-Cysteine <=> D-Cysteine (R00903, EC 5.1.1.10). Catalysed by amino-acid racemase: KJS93_17975.
- LL-2,6-Diaminoheptanedioate <=> meso-2,6-Diaminoheptanedioate (R02735, EC 5.1.1.7). Catalysed by diaminopimelate epimerase: dapF (KJS93_05355).
- meso-2,6-Diaminoheptanedioate => L-Lysine. meso-2,6-Diaminoheptanedioate <=> L-Lysine + CO2 (R00451, EC 4.1.1.20). Catalysed by diaminopimelate decarboxylase: lysA (KJS93_00735).
- L-Lysine <=> D-Lysine (R00460, EC 5.1.1.10). Catalysed by amino-acid racemase: KJS93_17975.
- D-Lysine => 6-Amino-2-oxohexanoate. D-Lysine + 2-Oxo acid <=> 6-Amino-2-oxohexanoate + D-Amino acid (R02851, EC 2.6.1.21). Catalysed by D-alanine transaminase: KJS93_08000.
